Glycine, serine and threonine metabolism - Verticillium dahliae
KEGG pathway vda00260
Organism: Verticillium dahliae (Eukaryotes > Fungi > Ascomycetes > Sordariomycetes)
Projected from a reference pathway through KEGG orthologs, so not all of it need apply to this organism.
Class: Metabolism > Amino acid metabolism

## Threonine biosynthesis, aspartate => homoserine => threonine (module M00018, complete in this genome)
Step 1: L-Aspartate => 4-Phospho-L-aspartate. ATP + L-Aspartate <=> ADP + 4-Phospho-L-aspartate (R00480, EC 2.7.2.4). Catalysed by aspartate kinase: VDAG_01396.
Step 2: 4-Phospho-L-aspartate => L-Aspartate 4-semialdehyde. L-Aspartate 4-semialdehyde + Orthophosphate + NADP+ <=> 4-Phospho-L-aspartate + NADPH + H+ (R02291, EC 1.2.1.11). Catalysed by aspartate-semialdehyde dehydrogenase: VDAG_02459.
Step 3: L-Aspartate 4-semialdehyde <=> L-Homoserine. L-Homoserine + NAD+ <=> L-Aspartate 4-semialdehyde + NADH + H+ (R01773, EC 1.1.1.3). Catalysed by homoserine dehydrogenase: VDAG_10103. Alternatively: L-Homoserine + NADP+ <=> L-Aspartate 4-semialdehyde + NADPH + H+ (R01775, EC 1.1.1.3). Catalysed by homoserine dehydrogenase: VDAG_10103.
Step 4: L-Homoserine => O-Phospho-L-homoserine. ATP + L-Homoserine <=> ADP + O-Phospho-L-homoserine (R01771, EC 2.7.1.39). Catalysed by homoserine kinase: VDAG_01850.
Step 5: O-Phospho-L-homoserine => L-Threonine. O-Phospho-L-homoserine + H2O <=> L-Threonine + Orthophosphate (R01466, EC 4.2.3.1). Catalysed by threonine synthase: VDAG_01999.

## Serine biosynthesis, glycerate-3P => serine (module M00020, complete in this genome)
Step 1: 3-Phospho-D-glycerate <=> 3-Phosphonooxypyruvate. 3-Phospho-D-glycerate + NAD+ <=> 3-Phosphonooxypyruvate + NADH + H+ (R01513, EC 1.1.1.95). Catalysed by D-3-phosphoglycerate dehydrogenase / 2-oxoglutarate reductase: VDAG_01596, VDAG_08304.
Step 2: 3-Phosphonooxypyruvate <=> O-Phospho-L-serine. O-Phospho-L-serine + 2-Oxoglutarate <=> 3-Phosphonooxypyruvate + L-Glutamate (R04173, EC 2.6.1.52). Catalysed by phosphoserine aminotransferase: VDAG_08382.
Step 3: O-Phospho-L-serine => L-Serine. O-Phospho-L-serine + H2O <=> L-Serine + Orthophosphate (R00582, EC 3.1.3.3). Catalysed by phosphoserine phosphatase: VDAG_05002.

## Glycine cleavage system (module M00621, complete in this genome)
Step 1: Glycine + Lipoylprotein <=> [Protein]-S8-aminomethyldihydrolipoyllysine + CO2 (R03425, EC 1.4.4.2). Catalysed by glycine cleavage system P protein (glycine dehydrogenase): VDAG_02727.
Step 2: [Protein]-S8-aminomethyldihydrolipoyllysine + Tetrahydrofolate <=> Dihydrolipoylprotein + 5,10-Methylenetetrahydrofolate + Ammonia (R04125, EC 2.1.2.10). Catalysed by glycine cleavage system T protein (aminomethyltransferase): VDAG_08790.
Step 3: Dihydrolipoylprotein => Lipoylprotein. Dihydrolipoylprotein + NAD+ <=> Lipoylprotein + NADH + H+ (R03815, EC 1.8.1.4). Catalysed by dihydrolipoyl dehydrogenase: VDAG_09433.
Step 4: From the substrate of step 2: Glycine + Tetrahydrofolate => Ammonia + 5,10-Methylenetetrahydrofolate. Glycine + Tetrahydrofolate + NAD+ <=> 5,10-Methylenetetrahydrofolate + Ammonia + CO2 + NADH + H+ (R01221, EC 1.4.1.27). Catalysed by glycine cleavage system P protein (glycine dehydrogenase): VDAG_02727; dihydrolipoyl dehydrogenase: VDAG_09433; glycine cleavage system T protein (aminomethyltransferase): VDAG_08790.

## Betaine degradation, bacteria, betaine => pyruvate (module M00975, partly present)
Step 1: Betaine => N,N-Dimethylglycine. Reaction R13016. No gene is listed for this step.
Step 2: N,N-Dimethylglycine => Sarcosine. N,N-Dimethylglycine + Tetrahydrofolate + Oxygen <=> Sarcosine + 5,10-Methylenetetrahydrofolate + Hydrogen peroxide (R01564, EC 1.5.3.10). Catalysed by dimethylglycine oxidase: VDAG_05053.
Step 3: Sarcosine => Glycine. Sarcosine + H2O + Oxygen <=> Glycine + Formaldehyde + Hydrogen peroxide (R00610, EC 1.5.3.1). Catalysed by sarcosine oxidase / L-pipecolate oxidase: VDAG_01565, VDAG_01611, VDAG_08214.
Step 4: Glycine <=> L-Serine. 5,10-Methylenetetrahydrofolate + Glycine + H2O <=> Tetrahydrofolate + L-Serine (R00945, EC 2.1.2.1). Catalysed by glycine hydroxymethyltransferase: VDAG_00824, VDAG_06689.
Step 5: L-Serine => Pyruvate. L-Serine <=> Pyruvate + Ammonia (R00220, EC 4.3.1.17, 4.3.1.19). Catalysed by threonine dehydratase: VDAG_01152, VDAG_08601; L-serine/L-threonine ammonia-lyase: VDAG_09751, VDAG_09970.

## Further reactions
L-Cystathionine <=> L-Cysteine. L-Cystathionine + H2O <=> L-Cysteine + Ammonia + 2-Oxobutanoate (R01001, EC 4.4.1.1). Catalysed by cystathionine gamma-lyase: VDAG_03307.
Betaine aldehyde => Betaine. Betaine aldehyde + NAD+ + H2O <=> Betaine + NADH + 2 H+ (R02565, EC 1.2.1.8). Catalysed by betaine-aldehyde dehydrogenase: VDAG_09592.
Betaine aldehyde => Betaine. Betaine aldehyde + NADP+ + H2O <=> Betaine + NADPH + 2 H+ (R02566, EC 1.2.1.8). Catalysed by betaine-aldehyde dehydrogenase: VDAG_09592.
L-Threonine <=> Glycine. L-Threonine <=> Glycine + Acetaldehyde (R00751, EC 4.1.2.48). Catalysed by threonine aldolase: VDAG_03037.
Glycine => Glyoxylate. Glycine + H2O + Oxygen <=> Glyoxylate + Ammonia + Hydrogen peroxide (R00366, EC 1.4.3.3). Catalysed by D-amino-acid oxidase: VDAG_02236, VDAG_09915.
Aminoacetone => Methylglyoxal. Aminoacetone + H2O + Oxygen <=> Methylglyoxal + Ammonia + Hydrogen peroxide (R02529, EC 1.4.3.21, 1.4.3.4). Catalysed by monoamine oxidase: VDAG_07251; primary-amine oxidase: VDAG_02821, VDAG_03348, VDAG_06374, VDAG_07314, VDAG_07369, VDAG_08551.
Glycine <=> Glyoxylate. Glycine + 2-Oxoglutarate <=> Glyoxylate + L-Glutamate (R00372, EC 2.6.1.44). Catalysed by alanine-glyoxylate transaminase / serine-glyoxylate transaminase / serine-pyruvate transaminase: VDAG_10001.
Glycine => 5-Aminolevulinate. Succinyl-CoA + Glycine <=> 5-Aminolevulinate + CoA + CO2 (R00830, EC 2.3.1.37). Catalysed by 5-aminolevulinate synthase: VDAG_06343.
Glycine <=> L-Allothreonine. L-Allothreonine <=> Glycine + Acetaldehyde (R06171, EC 4.1.2.48). Catalysed by threonine aldolase: VDAG_03037.
L-Allothreonine => L-2-Amino-3-oxobutanoic acid. L-Allothreonine + NADP+ <=> L-2-Amino-3-oxobutanoic acid + NADPH + H+ (R10851, EC 1.1.1.381). Catalysed by 3-hydroxy acid dehydrogenase / malonic semialdehyde reductase: VDAG_00393, VDAG_01703.
L-Threonine => 2-Oxobutanoate. L-Threonine <=> 2-Oxobutanoate + Ammonia (R00996, EC 4.3.1.19). Catalysed by threonine dehydratase: VDAG_01152, VDAG_08601; L-serine/L-threonine ammonia-lyase: VDAG_09751, VDAG_09970.
L-Serine <=> Hydroxypyruvate. L-Serine + Pyruvate <=> Hydroxypyruvate + L-Alanine (R00585, EC 2.6.1.51). Catalysed by alanine-glyoxylate transaminase / serine-glyoxylate transaminase / serine-pyruvate transaminase: VDAG_10001.
L-Serine <=> Glycine. L-Serine + Glyoxylate <=> Hydroxypyruvate + Glycine (R00588, EC 2.6.1.45). Catalysed by alanine-glyoxylate transaminase / serine-glyoxylate transaminase / serine-pyruvate transaminase: VDAG_10001.
D-Serine <=> Pyruvate. D-Serine <=> Pyruvate + Ammonia (R00221, EC 4.3.1.18). Catalysed by D-serine ammonia-lyase: VDAG_06573, VDAG_09334.
L-Serine => Phosphatidylserine. CDP-diacylglycerol + L-Serine <=> CMP + Phosphatidylserine (R01800, EC 2.7.8.8). Catalysed by CDP-diacylglycerol---serine O-phosphatidyltransferase: VDAG_09448.
L-Serine => L-Tryptophan. L-Serine + Indoleglycerol phosphate <=> L-Tryptophan + D-Glyceraldehyde 3-phosphate + H2O (R02722, EC 4.2.1.20). Catalysed by tryptophan synthase: VDAG_01254.
D-Glycerate => 2-Phospho-D-glycerate. D-Glycerate + ATP <=> 2-Phospho-D-glycerate + ADP (R08572, EC 2.7.1.165). Catalysed by glycerate 2-kinase: VDAG_08238.
2-Phospho-D-glycerate <=> 3-Phospho-D-glycerate (R01518, EC 5.4.2.12). Catalysed by 2,3-bisphosphoglycerate-independent phosphoglycerate mutase: VDAG_00855.

## Other genes on the map
VDAG_04671: amine oxidase
VDAG_03667: cysteine synthase

## Modules complete in this genome
Serine biosynthesis, glycerate-3P => serine (M00020)
Threonine biosynthesis, aspartate => homoserine => threonine (M00018)
Glycine cleavage system (M00621)
